Organism: Mycetocola zhadangensis. Proteins placed by automatic annotation (unreviewed entries).

Sub-pathway: L-threonine from L-aspartate
Step 1 of 5: aspartate kinase (EC 2.7.2.4). Genes: D9V28_12390 (A0A3L7IWY1)
  L-aspartate + ATP = 4-phospho-L-aspartate + ADP [RHEA:23776]
Step 2 of 5: aspartate-semialdehyde dehydrogenase (EC 1.2.1.11). Genes: asd (D9V28_12385, A0A3L7IX67)
  L-aspartate 4-semialdehyde + phosphate + NADP(+) = 4-phospho-L-aspartate + NADPH + H(+) [RHEA:24284]
Step 3 of 5: homoserine dehydrogenase (EC 1.1.1.3). Genes: D9V28_13795 (A0A3L7IT46)
  L-homoserine + NAD(+) = L-aspartate 4-semialdehyde + NADH + H(+) [RHEA:15757]
  L-homoserine + NADP(+) = L-aspartate 4-semialdehyde + NADPH + H(+) [RHEA:15761]
Step 4 of 5: homoserine kinase (EC 2.7.1.39). Genes: thrB (D9V28_13785, A0A3L7IWF5)
  L-homoserine + ATP = O-phospho-L-homoserine + ADP + H(+) [RHEA:13985]
Step 5 of 5: threonine synthase (EC 4.2.3.1). Genes: D9V28_13790 (A0A3L7ITA3)
  O-phospho-L-homoserine + H2O = L-threonine + phosphate [RHEA:10840]

Pathway: L-threonine biosynthesis (amino-acid biosynthesis) in Mycetocola zhadangensis.
